A KEGG organism pathway
Organism: Oryzias latipes (Japanese medaka) (Eukaryotes > Animals > Fishes > other Teleostei)
Derived from the reference map by orthology, which does not show that the pathway is active here.

Reaction sequence 1
1. Tetrahydrofolate <=> 5,10-Methylenetetrahydrofolate. 5,10-Methylenetetrahydrofolate + Glycine + H2O <=> Tetrahydrofolate + L-Serine (R00945, EC 2.1.2.1). Catalysed by glycine hydroxymethyltransferase: shmt2 (101164393), 101164888, shmt1 (101171582).
2. 5,10-Methylenetetrahydrofolate <=> 5,10-Methenyltetrahydrofolate. 5,10-Methylenetetrahydrofolate + NADP+ <=> 5,10-Methenyltetrahydrofolate + NADPH (R01220, EC 1.5.1.5). Catalysed by methylenetetrahydrofolate dehydrogenase (NADP+) / methenyltetrahydrofolate cyclohydrolase / formyltetrahydrofolate synthetase: mthfd1b (101174548). Alternatively: 5,10-Methylenetetrahydrofolate + NAD+ <=> 5,10-Methenyltetrahydrofolate + NADH (R01218, EC 1.5.1.15). Catalysed by methylenetetrahydrofolate dehydrogenase(NAD+) / 5,10-methenyltetrahydrofolate cyclohydrolase: mthfd2l (101165643), mthfd2 (101160170).
3. 5,10-Methenyltetrahydrofolate <=> 10-Formyltetrahydrofolate. 5,10-Methenyltetrahydrofolate + H2O <=> 10-Formyltetrahydrofolate + H+ (R01655, EC 3.5.4.9). Catalysed by methylenetetrahydrofolate dehydrogenase (NADP+) / methenyltetrahydrofolate cyclohydrolase / formyltetrahydrofolate synthetase: mthfd1b; methylenetetrahydrofolate dehydrogenase(NAD+) / 5,10-methenyltetrahydrofolate cyclohydrolase: mthfd2l, mthfd2.
4. 10-Formyltetrahydrofolate <=> Tetrahydrofolate. Tetrahydrofolate + Formate + ATP <=> ADP + Orthophosphate + 10-Formyltetrahydrofolate (R00943, EC 6.3.4.3). Catalysed by methylenetetrahydrofolate dehydrogenase (NADP+) / methenyltetrahydrofolate cyclohydrolase / formyltetrahydrofolate synthetase: mthfd1b; monofunctional C1-tetrahydrofolate synthase, mitochondrial: mthfd1l (101162177).

Further reactions
* 5-Methyltetrahydrofolate <=> Tetrahydrofolate. 5-Methyltetrahydrofolate + L-Homocysteine <=> Tetrahydrofolate + L-Methionine (R00946, EC 2.1.1.13). Catalysed by 5-methyltetrahydrofolate--homocysteine methyltransferase: mtr (101155968).
* Tetrahydrofolate <=> 5,10-Methylenetetrahydrofolate. [Protein]-S8-aminomethyldihydrolipoyllysine + Tetrahydrofolate <=> Dihydrolipoylprotein + 5,10-Methylenetetrahydrofolate + Ammonia (R04125, EC 2.1.2.10). Catalysed by glycine cleavage system T protein (aminomethyltransferase): amt (101170344).
* 5,10-Methylenetetrahydrofolate => 5-Methyltetrahydrofolate. 5-Methyltetrahydrofolate + NADP+ <=> 5,10-Methylenetetrahydrofolate + NADPH + H+ (R01224, EC 1.5.1.53). Catalysed by methylenetetrahydrofolate reductase (NADPH): mthfr (101173920).
* 5,10-Methylenetetrahydrofolate <=> Dihydrofolate. dUMP + 5,10-Methylenetetrahydrofolate <=> Dihydrofolate + dTMP (R02101, EC 2.1.1.45). Catalysed by thymidylate synthase: tyms (101158062).
* Dihydrofolate <=> Tetrahydrofolate. Tetrahydrofolate + NAD+ <=> Dihydrofolate + NADH + H+ (R00936, EC 1.5.1.3). Catalysed by dihydrofolate reductase: zgc:153031 (101161149), dhfr (101166707).
* Dihydrofolate <=> Tetrahydrofolate. Tetrahydrofolate + NADP+ <=> Dihydrofolate + NADPH + H+ (R00939, EC 1.5.1.3). Catalysed by dihydrofolate reductase: zgc:153031, dhfr.
* 5,10-Methenyltetrahydrofolate => Folinic acid. Folinic acid <=> 5,10-Methenyltetrahydrofolate + H2O (R02300, EC 2.1.2.10). Catalysed by glycine cleavage system T protein (aminomethyltransferase): amt.
* 5,10-Methenyltetrahydrofolate <=> 5-Formiminotetrahydrofolate. 5-Formiminotetrahydrofolate + H+ <=> 5,10-Methenyltetrahydrofolate + Ammonia (R02302, EC 4.3.1.4). Catalysed by glutamate formiminotransferase / formiminotetrahydrofolate cyclodeaminase: ftcd (101171459).
* 5-Formiminotetrahydrofolate <=> Tetrahydrofolate. 5-Formiminotetrahydrofolate + L-Glutamate <=> Tetrahydrofolate + N-Formimino-L-glutamate (R02287, EC 2.1.2.5). Catalysed by glutamate formiminotransferase / formiminotetrahydrofolate cyclodeaminase: ftcd.
* 5,10-Methenyltetrahydrofolate => Tetrahydrofolate. 5'-Phosphoribosylglycinamide + 5,10-Methenyltetrahydrofolate + H2O <=> 5'-Phosphoribosyl-N-formylglycinamide + Tetrahydrofolate (R04326, EC 2.1.2.2). Catalysed by phosphoribosylamine--glycine ligase / phosphoribosylglycinamide formyltransferase / phosphoribosylformylglycinamidine cyclo-ligase: gart (100049526).
* Folinic acid => Tetrahydrofolate. Folinic acid + L-Glutamate <=> Tetrahydrofolate + N-Formyl-L-glutamate (R03189, EC 2.1.2.5). Catalysed by glutamate formiminotransferase / formiminotetrahydrofolate cyclodeaminase: ftcd.
* 10-Formyltetrahydrofolate => Tetrahydrofolate. 10-Formyltetrahydrofolate + NADP+ + H2O <=> Tetrahydrofolate + CO2 + NADPH + H+ (R00941, EC 1.5.1.6). Catalysed by formyltetrahydrofolate dehydrogenase: aldh1l1 (101174660), aldh1l2 (101167504).
* 10-Formyltetrahydrofolate <=> Tetrahydrofolate. 10-Formyltetrahydrofolate + 5'-Phosphoribosylglycinamide <=> Tetrahydrofolate + 5'-Phosphoribosyl-N-formylglycinamide (R04325, EC 2.1.2.2). Catalysed by phosphoribosylamine--glycine ligase / phosphoribosylglycinamide formyltransferase / phosphoribosylformylglycinamidine cyclo-ligase: gart.
* 10-Formyltetrahydrofolate <=> Tetrahydrofolate. 10-Formyltetrahydrofolate + 1-(5'-Phosphoribosyl)-5-amino-4-imidazolecarboxamide <=> Tetrahydrofolate + 1-(5'-Phosphoribosyl)-5-formamido-4-imidazolecarboxamide (R04560, EC 2.1.2.3). Catalysed by phosphoribosylaminoimidazolecarboxamide formyltransferase / IMP cyclohydrolase: atic (101159333).
* Folate => Tetrahydrofolate. Tetrahydrofolate + 2 NAD+ <=> Folate + 2 NADH + 2 H+ (R00937, EC 1.5.1.3). Catalysed by dihydrofolate reductase: zgc:153031, dhfr.
* Folate => Tetrahydrofolate. Tetrahydrofolate + 2 NADP+ <=> Folate + 2 NADPH + 2 H+ (R00940, EC 1.5.1.3). Catalysed by dihydrofolate reductase: zgc:153031, dhfr.
* Folate <=> Dihydrofolate. Dihydrofolate + NAD+ <=> Folate + NADH + H+ (R02235, EC 1.5.1.3). Catalysed by dihydrofolate reductase: zgc:153031, dhfr.
* Folate <=> Dihydrofolate. Dihydrofolate + NADP+ <=> Folate + NADPH + H+ (R02236, EC 1.5.1.3). Catalysed by dihydrofolate reductase: zgc:153031, dhfr.

Compounds on the reference map, across all species
Tetrahydrofolate; 5,10-Methylenetetrahydrofolate; 10-Formyltetrahydrofolate; Dihydrofolate; 5-Methyltetrahydrofolate; 5,10-Methenyltetrahydrofolate; Folate; 5-Formiminotetrahydrofolate; Folinic acid

Name of this pathway: One carbon pool by folate - Oryzias latipes (Japanese medaka)
KEGG pathway ola00670
Class: Metabolism > Metabolism of cofactors and vitamins

Modules complete in this genome
* Methionine degradation (M00035)
* C1-unit interconversion, eukaryotes (M00141)
* Cysteine biosynthesis, homocysteine + serine => cysteine (M00338)
* Betaine biosynthesis, choline => betaine (M00555)
* Glycine cleavage system (M00621)
* Betaine metabolism, animals, betaine => glycine (M00974)

Related pathways
* Folate biosynthesis
